Lanosterol biosynthesis in Brettanomyces nanus

Class: Terpene metabolism. Proteins placed by automatic annotation (unreviewed entries).

Sub-pathway: lanosterol from farnesyl diphosphate
Step 1 of 3: squalene synthase (EC 2.5.1.21). Genes: FOA43_004291 (A0A875RXH9)
  2 (2E,6E)-farnesyl diphosphate + NADH + H(+) = squalene + 2 diphosphate + NAD(+) [RHEA:32299]
  2 (2E,6E)-farnesyl diphosphate + NADPH + H(+) = squalene + 2 diphosphate + NADP(+) [RHEA:32295]
Step 2 of 3: squalene monooxygenase (EC 1.14.14.17). Genes: FOA43_003086 (A0A875S304)
  squalene + reduced [NADPH--hemoprotein reductase] + O2 = (S)-2,3-epoxysqualene + oxidized [NADPH--hemoprotein reductase] + H2O + H(+) [RHEA:25282]
